N(7)-methylguanine-tRNA biosynthesis in Sitophilus oryzae

Class: tRNA modification. Proteins placed by automatic annotation (unreviewed entries).

Member: tRNA (guanine(46)-N(7))-methyltransferase (EC 2.1.1.33). Genes: LOC115883074 (A0A6J2Y1N7)
  guanosine(46) in tRNA + S-adenosyl-L-methionine = N(7)-methylguanosine(46) in tRNA + S-adenosyl-L-homocysteine [RHEA:42708]
Other members. Genes: LOC115876253 (A0A6J2X9F9)
